# development > multitarget > target of rapamycin;development

Organism: Chlamydomonas reinhardtii
Source: MapMan bin assignment (MapMan 3, JGI v5.5)

development > multitarget > target of rapamycin;development > multitarget (1):
- CHLRE_13g572050v5 (uncharacterized protein)

Parent bin: development > multitarget
Child terms with annotated genes: development > multitarget > target of rapamycin;development > multitarget (1)
